Pathway: Glutathione metabolism - Polyodon spathula (Mississippi paddlefish)
KEGG pathway pspa00480
Organism: Polyodon spathula (Mississippi paddlefish) (Eukaryotes > Animals > Fishes > other Actinopterygii)
Projected from a reference pathway through KEGG orthologs, so not all of it need apply to this organism.
Class: Metabolism > Metabolism of other amino acids

Glutathione biosynthesis, glutamate => glutathione (module M00118, complete in this genome)
(1) L-Glutamate => gamma-L-Glutamyl-L-cysteine. ATP + L-Glutamate + L-Cysteine <=> ADP + Orthophosphate + gamma-L-Glutamyl-L-cysteine (R00894, EC 6.3.2.2). Catalysed by glutamate---cysteine ligase catalytic subunit: 121315753, 121316852, 121316854; glutamate---cysteine ligase regulatory subunit: 121326700, 121330503.
(2) gamma-L-Glutamyl-L-cysteine => Glutathione. ATP + gamma-L-Glutamyl-L-cysteine + Glycine <=> ADP + Orthophosphate + Glutathione (R00497, EC 6.3.2.3). Catalysed by glutathione synthase: 121298316.

Further reactions
  gamma-L-Glutamyl-L-cysteine => L-Cysteine + 5-Oxoproline. gamma-L-Glutamyl-L-cysteine <=> 5-Oxoproline + L-Cysteine (R02743, EC 4.3.2.9). Catalysed by gamma-glutamylcyclotransferase: 121312895.
  5-Oxoproline => L-Glutamate. ATP + 5-Oxoproline + 2 H2O <=> ADP + Orthophosphate + L-Glutamate (R00251, EC 3.5.2.9). Catalysed by 5-oxoprolinase (ATP-hydrolysing): oplah (121312810).
  NADPH + Glutathione disulfide => NADP+ + Glutathione. 2 Glutathione + NADP+ <=> Glutathione disulfide + NADPH + H+ (R00115, EC 1.8.1.7). Catalysed by glutathione reductase (NADPH): gsr (121323508).
  Glutathione => Glutathione disulfide. Hydrogen peroxide + 2 Glutathione <=> Glutathione disulfide + 2 H2O (R00274, EC 1.11.1.9). Catalysed by glutathione peroxidase: gpx3 (121297339), 121303998, 121314269, gpx9 (121321983), 121326961, gpx1a (121328858), 121330208, 121330652.
  Glutathione => Cys-Gly + L-Glutamate. Glutathione + H2O <=> Cys-Gly + L-Glutamate (R00494, EC 3.4.19.13). Catalysed by gamma-glutamyltranspeptidase / glutathione hydrolase: 121307872, 121319331, 121327277; gamma-glutamyltranspeptidase / glutathione hydrolase / leukotriene-C4 hydrolase: 121297048, ggt1a (121299767), 121299768, 121307760.
  Cys-Gly => Glycine + L-Cysteine. Cys-Gly + H2O <=> L-Cysteine + Glycine (R00899, EC 3.4.11.1, 3.4.11.2). Catalysed by leucyl aminopeptidase: 121302187, zgc:152830 (121303030); aminopeptidase N: 121294563, 121298625, 121299171; cytosol aminopeptidase: lap3 (121329858).
  Glutathione + L-Amino acid => (5-L-Glutamyl)-L-amino acid + Cys-Gly. Glutathione + L-Amino acid <=> Cys-Gly + (5-L-Glutamyl)-L-amino acid (R01262, EC 2.3.2.2). Catalysed by gamma-glutamyltranspeptidase / glutathione hydrolase: 121307872, 121319331, 121327277; gamma-glutamyltranspeptidase / glutathione hydrolase / leukotriene-C4 hydrolase: 121297048, ggt1a, 121299768, 121307760.
  (5-L-Glutamyl)-L-amino acid <=> 5-Oxoproline + L-Amino acid (R03749, EC 4.3.2.9). Catalysed by gamma-glutamylcyclotransferase: 121312895.
  Glutathione => Glutathione disulfide. Insulin + 2 Glutathione <=> Reduced insulin + Glutathione disulfide (R02824, EC 1.8.4.2). Catalysed by protein-disulfide reductase (glutathione): 121327251, 121330575.
  Glutathione => Glutathione disulfide. Lipid hydroperoxide + 2 Glutathione <=> Lipid + Glutathione disulfide + 2 H2O (R03167, EC 1.11.1.12). Catalysed by phospholipid-hydroperoxide glutathione peroxidase: 121301423.
  RX + Glutathione => R-S-Glutathione. RX + Glutathione <=> Halide + R-S-Glutathione (R03522, EC 2.5.1.18). Catalysed by glutathione S-transferase: gstt2 (121296855), 121296868, 121299850, 121300060, mgst3b (121308335), 121312872, 121314770, gsta.1 (121315758), 121316861, mgst1.1 (121318546), 121321723, mgst2 (121325171), 121325689, 121326790, 121330487; prostaglandin-H2 D-isomerase / glutathione transferase: 121328178; glutathione S-transferase kappa 1: 121325379; glutathione S-transferase P: 121294719, gstp1.2 (121323500); glutathione transferase: lancl1 (121322453), 121322982.
  R-S-Glutathione => R-S-Cysteinylglycine + L-Glutamate. R-S-Glutathione + H2O <=> R-S-Cysteinylglycine + L-Glutamate (R03916, EC 2.3.2.2). Catalysed by gamma-glutamyltranspeptidase / glutathione hydrolase: 121307872, 121319331, 121327277; gamma-glutamyltranspeptidase / glutathione hydrolase / leukotriene-C4 hydrolase: 121297048, ggt1a, 121299768, 121307760.
  R-S-Cysteinylglycine => S-Substituted L-cysteine + Glycine. R-S-Cysteinylglycine + H2O <=> S-Substituted L-cysteine + Glycine (R04951, EC 3.4.11.1, 3.4.11.2). Catalysed by leucyl aminopeptidase: 121302187, zgc:152830; aminopeptidase N: 121294563, 121298625, 121299171; cytosol aminopeptidase: lap3.
  S-Substituted L-cysteine + Acetyl-CoA => S-Substituted N-acetyl-L-cysteine. Acetyl-CoA + S-Substituted L-cysteine <=> CoA + S-Substituted N-acetyl-L-cysteine (R04950, EC 2.3.1.80). Catalysed by N-acetyltransferase 8: 121294220, 121302749.
  Glutathione => Glutathione disulfide. Protein dithiol + Glutathione disulfide <=> Protein disulfide + 2 Glutathione (R03915, EC 1.8.4.2). Catalysed by protein-disulfide reductase (glutathione): 121327251, 121330575.
  Glutathione <=> Cys-Gly + 5-Oxoproline (R11861, EC 4.3.2.7). Catalysed by glutathione-specific gamma-glutamylcyclotransferase: 121316315, 121316707, 121325001, chac1 (121330209).
  Glutathione => Glutathione disulfide. 2 Glutathione + ROOH <=> Glutathione disulfide + H2O + ROH (R12578, EC 1.11.1.27). Catalysed by peroxiredoxin 6: prdx6 (121326765); glutaredoxin/glutathione-dependent peroxiredoxin: 121330786.
  Spermidine => Spermine. S-Adenosylmethioninamine + Spermidine <=> 5'-Methylthioadenosine + Spermine (R02869, EC 2.5.1.22). Catalysed by spermine synthase: sms (121302769).
  Tryparedoxin => Tryparedoxin disulfide. 2'-Deoxyribonucleoside diphosphate + Tryparedoxin disulfide + H2O <=> Ribonucleoside diphosphate + Tryparedoxin (R08363, EC 1.17.4.1). Catalysed by ribonucleoside-diphosphate reductase subunit M1: rrm1 (121302884); ribonucleoside-diphosphate reductase subunit M2: 121308376, rrm2b (121314935), 121315396, 121317530.
  Trypanothione => Trypanothione disulfide. 2'-Deoxyribonucleoside diphosphate + Trypanothione disulfide + H2O <=> Ribonucleoside diphosphate + Trypanothione (R08364, EC 1.17.4.1). Catalysed by ribonucleoside-diphosphate reductase subunit M1: rrm1; ribonucleoside-diphosphate reductase subunit M2: 121308376, rrm2b, 121315396, 121317530.
  NADP+ => NADPH. Isocitrate + NADP+ <=> 2-Oxoglutarate + CO2 + NADPH + H+ (R00267, EC 1.1.1.42). Catalysed by isocitrate dehydrogenase: 121294761, 121299083, 121322476, 121323231.
  NADP+ => NADPH. 6-Phospho-D-gluconate + NADP+ <=> D-Ribulose 5-phosphate + CO2 + NADPH + H+ (R01528, EC 1.1.1.44). Catalysed by 6-phosphogluconate dehydrogenase: 121328586, 121328634.
  NADP+ => NADPH. beta-D-Glucose 6-phosphate + NADP+ <=> D-Glucono-1,5-lactone 6-phosphate + NADPH + H+ (R02736, EC 1.1.1.363, 1.1.1.49). Catalysed by glucose-6-phosphate 1-dehydrogenase: g6pd (121305507), 121329111.
  L-Ornithine => Putrescine. L-Ornithine <=> Putrescine + CO2 (R00670, EC 4.1.1.17). Catalysed by ornithine decarboxylase: 121307313, 121315512, 121317528.
  Putrescine => Spermidine. S-Adenosylmethioninamine + Putrescine <=> 5'-Methylthioadenosine + Spermidine (R01920, EC 2.5.1.16). Catalysed by spermidine synthase: 121328760, 121328837.
  Cadaverine => Aminopropylcadaverine. S-Adenosylmethioninamine + Cadaverine <=> 5'-Methylthioadenosine + Aminopropylcadaverine (R08359, EC 2.5.1.16). Catalysed by spermidine synthase: 121328760, 121328837.

Modules complete in this genome
  Glutathione biosynthesis, glutamate => glutathione (M00118)
